Organism: Mus musculus (translated from human by orthology)
Evidence: text mining, prediction, high-throughput screens or automatic expansion of pathway diagrams; not curated as such by hand

Text-mined or predicted regulation:
Transcription factors without a cited paper, each regulates transcription of [this gene product]: Ctcf, Egr1, Ets1, Hnf4a, Tfap2c, Znf263 [PAZAR, DoRothEA confidence D]; Mbd2, Thap1 [ReMap, DoRothEA confidence D]

Target: Atg9b
Identifier: Q6EBV9
Protein name: Autophagy-related protein 9B